L-lysine biosynthesis via DAP pathway in Rubellimicrobium rubrum

Class: Amino-acid biosynthesis. Proteins placed by automatic annotation (unreviewed entries).

Sub-pathway: (S)-tetrahydrodipicolinate from L-aspartate
Step 1 of 4: aspartate kinase (EC 2.7.2.4). Genes: FHG66_15535 (A0A5C4MPT7)
  L-aspartate + ATP = 4-phospho-L-aspartate + ADP [RHEA:23776]
Step 2 of 4: aspartate-semialdehyde dehydrogenase (EC 1.2.1.11). Genes: asd (FHG66_04670, A0A5C4N217)
  L-aspartate 4-semialdehyde + phosphate + NADP(+) = 4-phospho-L-aspartate + NADPH + H(+) [RHEA:24284]
Step 3 of 4: 4-hydroxy-tetrahydrodipicolinate synthase (EC 4.3.3.7). Genes: dapA (FHG66_09870, A0A5C4N0N8)
  L-aspartate 4-semialdehyde + pyruvate = (2S,4S)-4-hydroxy-2,3,4,5-tetrahydrodipicolinate + H2O + H(+) [RHEA:34171]
Step 4 of 4: 4-hydroxy-tetrahydrodipicolinate reductase (EC 1.17.1.8). Genes: dapB (FHG66_13295, A0A5C4MT58)
  (S)-2,3,4,5-tetrahydrodipicolinate + NAD(+) + H2O = (2S,4S)-4-hydroxy-2,3,4,5-tetrahydrodipicolinate + NADH + H(+) [RHEA:35323]
  (S)-2,3,4,5-tetrahydrodipicolinate + NADP(+) + H2O = (2S,4S)-4-hydroxy-2,3,4,5-tetrahydrodipicolinate + NADPH + H(+) [RHEA:35331]

Sub-pathway: LL-2,6-diaminopimelate from (S)-tetrahydrodipicolinate (succinylase route)
Step 1 of 3: 2,3,4,5-tetrahydropyridine-2,6-dicarboxylate N-succinyltransferase (EC 2.3.1.117). Genes: dapD (FHG66_14460, A0A5C4MUK0)
  (S)-2,3,4,5-tetrahydrodipicolinate + succinyl-CoA + H2O = (S)-2-succinylamino-6-oxoheptanedioate + CoA [RHEA:17325]
Step 3 of 3: succinyl-diaminopimelate desuccinylase (EC 3.5.1.18). Genes: dapE (FHG66_04915, A0A5C4N150)
  N-succinyl-(2S,6S)-2,6-diaminopimelate + H2O = (2S,6S)-2,6-diaminopimelate + succinate [RHEA:22608]

Sub-pathway: DL-2,6-diaminopimelate from LL-2,6-diaminopimelate
Step 1 of 1: diaminopimelate epimerase (EC 5.1.1.7). Genes: dapF (FHG66_17475, A0A5C4MQV4)
  (2S,6S)-2,6-diaminopimelate = meso-2,6-diaminopimelate [RHEA:15393]

Sub-pathway: L-lysine from DL-2,6-diaminopimelate
Step 1 of 1: diaminopimelate decarboxylase (EC 4.1.1.20). Genes: lysA (FHG66_14585, A0A5C4MV41)
  meso-2,6-diaminopimelate + H(+) = L-lysine + CO2 [RHEA:15101]
